Organism: Oceanisphaera arctica. Proteins placed by automatic annotation (unreviewed entries).

Sub-pathway: L-glutamate and succinate from L-arginine
Step 2 of 5: N-succinylarginine dihydrolase (EC 3.5.3.23). Genes: astB (UN63_04095, A0A2P5TPY3)
  N(2)-succinyl-L-arginine + 2 H2O + 2 H(+) = N(2)-succinyl-L-ornithine + 2 NH4(+) + CO2 [RHEA:19533]
Step 4 of 5: succinylglutamate-semialdehyde dehydrogenase (EC 1.2.1.71). Genes: astD (UN63_03505, A0A2P5TQC2)
  N-succinyl-L-glutamate 5-semialdehyde + NAD(+) + H2O = N-succinyl-L-glutamate + NADH + 2 H(+) [RHEA:10812]
Step 5 of 5: succinylglutamate desuccinylase (EC 3.5.1.96). Genes: astE (UN63_04145, A0A2P5TQ27)
  N-succinyl-L-glutamate + H2O = L-glutamate + succinate [RHEA:15169]

Pathway: L-arginine degradation via AST pathway (amino-acid degradation) in Oceanisphaera arctica.
